L-rhamnose metabolism in Sinorhizobium terangae

Class: Carbohydrate metabolism. Proteins placed by automatic annotation (unreviewed entries).

Member: L-rhamnose mutarotase (EC 5.1.3.32). Genes: rhaM (GHK62_09660, A0A6N7LAZ0)
  alpha-L-rhamnose = beta-L-rhamnose [RHEA:25584]
